Clusters of the STRING functional association network
Organism: Trifolium pratense
Each line gives the genes, then the name.

L195_g049530, L195_g049648, L195_g054943, L195_g031457, L195_g006943 -> Mixed, incl. Alpha-dioxygenase, and Plant lipoxygenase, PLAT/LH2 domain
L195_g048002, L195_g029159, L195_g029979, L195_g041279, L195_g002322, L195_g002823 -> Animal haem peroxidase, and Prostanoid metabolic process
L195_g048126, L195_g058947, L195_g050898, L195_g051132, L195_g055907, L195_g028409, L195_g031143, L195_g032258, L195_g033983, L195_g034816, L195_g037598, L195_g038942, L195_g039109, L195_g045940, L195_g018146, L195_g018611, L195_g020578, L195_g021755, L195_g023227, L195_g026321, L195_g000892, L195_g004196, L195_g004253, L195_g005089, L195_g010238, L195_g010240, L195_g012889, L195_g014722 -> K+ potassium transporter
L195_g050898, L195_g055907, L195_g028409, L195_g031143, L195_g032258, L195_g033983, L195_g034816, L195_g037598, L195_g038942, L195_g039109, L195_g045940, L195_g018146, L195_g018611, L195_g020578, L195_g021755, L195_g023227, L195_g004253, L195_g010238, L195_g010240, L195_g014722 -> K+ potassium transporter
L195_g050898, L195_g028409, L195_g032258, L195_g033983, L195_g034816, L195_g037598, L195_g038942, L195_g039109, L195_g045940, L195_g018611, L195_g020578, L195_g021755, L195_g004253 -> K+ potassium transporter
L195_g032258, L195_g037598, L195_g038942, L195_g045940, L195_g018611, L195_g004253 -> K+ potassium transporter
L195_g055907, L195_g031143, L195_g018146, L195_g023227, L195_g010238, L195_g010240, L195_g014722 -> K+ potassium transporter
L195_g048126, L195_g058947, L195_g051132, L195_g004196, L195_g005089, L195_g012889 -> K+ potassium transporter
L195_g048137, L195_g048471, L195_g048765, L195_g059212, L195_g053341, L195_g055176, L195_g056173, L195_g029307, L195_g030473, L195_g032213, L195_g032994, L195_g033106, L195_g033436, L195_g035638, L195_g045647, L195_g047154, L195_g016674, L195_g017029, L195_g018561, L195_g021639, L195_g021680, L195_g006515, L195_g007381, L195_g007420, L195_g007956, L195_g008930, L195_g010523, L195_g011207, L195_g012876 -> Mostly uncharacterized, incl. U1-like zinc finger, and Response to nitric oxide
L195_g048137, L195_g059212, L195_g055176, L195_g056173, L195_g029307, L195_g030473, L195_g032213, L195_g032994, L195_g033106, L195_g035638, L195_g045647, L195_g047154, L195_g016674, L195_g017029, L195_g018561, L195_g021639, L195_g021680, L195_g007381, L195_g007420, L195_g008930, L195_g010523, L195_g011207, L195_g012876 -> Mostly uncharacterized, incl. Response to nitric oxide, and Protein E6-like
L195_g048137, L195_g059212, L195_g029307, L195_g030473, L195_g032994, L195_g033106, L195_g035638, L195_g045647, L195_g016674, L195_g021639, L195_g021680, L195_g007381, L195_g007420, L195_g008930, L195_g010523, L195_g011207, L195_g012876 -> Mostly uncharacterized, incl. Response to nitric oxide, and Protein E6-like
L195_g048137, L195_g029307, L195_g032994, L195_g033106, L195_g045647, L195_g016674, L195_g021639, L195_g007420, L195_g010523, L195_g011207, L195_g012876 -> Mostly uncharacterized, incl. Protein E6-like, and Tube development
L195_g048137, L195_g032994, L195_g007420, L195_g010523, L195_g012876 -> Mixed, incl. Protein E6-like, and Tube development
L195_g049404, L195_g058234, L195_g049922, L195_g059143, L195_g051465, L195_g052793, L195_g062107, L195_g054917, L195_g055930, L195_g027034, L195_g028010, L195_g031348, albumin-2, L195_g033803, L195_g035274, L195_g037083, L195_g037781, L195_g038183, L195_g040188, L195_g042234, L195_g042692, L195_g043440, L195_g045564, L195_g015228, L195_g016287, L195_g016320, L195_g016293, L195_g018621, L195_g019858, L195_g019950, L195_g019996, L195_g022515, L195_g001214, L195_g001543, L195_g002078, L195_g002551, L195_g004170, L195_g004574, L195_g006442, L195_g007469, L195_g008756, L195_g009510, L195_g013504, L195_g013503 -> Mixed, incl. Leghaemoglobin, and Domain of unknown function (DUF4371)
L195_g049404, L195_g058234, L195_g049922, L195_g059143, L195_g051465, L195_g052793, L195_g054917, L195_g055930, L195_g028010, albumin-2, L195_g033803, L195_g035274, L195_g037083, L195_g037781, L195_g038183, L195_g040188, L195_g042234, L195_g042692, L195_g043440, L195_g045564, L195_g015228, L195_g016287, L195_g016320, L195_g016293, L195_g018621, L195_g019858, L195_g019950, L195_g019996, L195_g022515, L195_g001543, L195_g002078, L195_g002551, L195_g004574, L195_g007469, L195_g008756, L195_g009510, L195_g013504, L195_g013503 -> Mixed, incl. Domain of unknown function (DUF4371), and Leghaemoglobin
L195_g049404, L195_g058234, L195_g049922, L195_g059143, L195_g051465, L195_g052793, L195_g055930, L195_g028010, L195_g033803, L195_g037083, L195_g037781, L195_g038183, L195_g040188, L195_g042234, L195_g042692, L195_g043440, L195_g045564, L195_g015228, L195_g016320, L195_g016293, L195_g019858, L195_g019950, L195_g019996, L195_g001543, L195_g002078, L195_g002551, L195_g004574, L195_g007469, L195_g013504, L195_g013503 -> Mixed, incl. Domain of unknown function (DUF4371), and Leghaemoglobin
L195_g058234, L195_g051465, L195_g052793, L195_g055930, L195_g028010, L195_g033803, L195_g037083, L195_g037781, L195_g038183, L195_g040188, L195_g042234, L195_g042692, L195_g043440, L195_g045564, L195_g015228, L195_g016293, L195_g019858, L195_g019950, L195_g019996, L195_g002551, L195_g004574, L195_g007469, L195_g013504, L195_g013503 -> Mixed, incl. Domain of unknown function (DUF4371), and Leghaemoglobin
L195_g058234, L195_g051465, L195_g052793, L195_g055930, L195_g028010, L195_g033803, L195_g037781, L195_g040188, L195_g042234, L195_g043440, L195_g045564, L195_g016293, L195_g019996, L195_g002551, L195_g004574, L195_g007469, L195_g013504, L195_g013503 -> Mixed, incl. Domain of unknown function (DUF4371), and Oxygen transport
L195_g058234, L195_g051465, L195_g052793, L195_g033803, L195_g037781, L195_g040188, L195_g043440, L195_g045564, L195_g019996, L195_g002551, L195_g007469, L195_g013504 -> Domain of unknown function (DUF4371), and Leghaemoglobin, iron-binding site
L195_g058234, L195_g033803, L195_g037781, L195_g043440, L195_g019996, L195_g007469 -> Domain of unknown function (DUF4371), and Leghaemoglobin, iron-binding site
L195_g049641, L195_g051120, L195_g051691, L195_g060038, L195_g060310, L195_g052306, L195_g061202, L195_g053184, L195_g057010, L195_g057662, L195_g032871, L195_g035986, L195_g038272, L195_g040659, L195_g041989, L195_g042787, L195_g043949, L195_g045318, L195_g015322, L195_g021330, L195_g009278 -> Serpin family
L195_g049641, L195_g051120, L195_g051691, L195_g060310, L195_g052306, L195_g057010, L195_g057662, L195_g032871, L195_g035986, L195_g041989, L195_g045318, L195_g021330, L195_g009278 -> Serpin superfamily, domain 2, and Collagen catabolic process
L195_g051120, L195_g051691, L195_g032871, L195_g041989, L195_g021330 -> Serpin superfamily, domain 2
L195_g060310, L195_g052306, L195_g057662, L195_g035986, L195_g045318 -> Serpin superfamily, domain 2
L195_g060038, L195_g053184, L195_g040659, L195_g042787, L195_g043949, L195_g015322 -> Serpin family
L195_g052489, L195_g063746, L195_g027349, L195_g028303, L195_g034194, L195_g035557, L195_g039415, L195_g039637, L195_g043472, L195_g044964, L195_g047470, L195_g023002, L195_g003382, L195_g011749, L195_g011747, L195_g014688 -> Hypusine synthesis from eIF5A-lysine
L195_g059341, L195_g001485, L195_g002843, L195_g003065, L195_g010269, L195_g011772 -> Mixed, incl. Serine hydrolase FSH, and Homeobox-leucine zipper protein, class I, plant
L195_g052817, L195_g057560, L195_g029808, L195_g030249, L195_g031466, L195_g032588, L195_g033416, L195_g037275, L195_g037514, L195_g040918, L195_g021020, L195_g021710, L195_g022759, L195_g024993, L195_g025024, L195_g000006, L195_g000814, L195_g002037, L195_g002559, L195_g006188, L195_g006440, L195_g006439, L195_g007551, L195_g007967, L195_g008483, L195_g008798, L195_g010185, L195_g011179, L195_g011918, L195_g013213, L195_g013954 -> Mixed, incl. KH domain-containing BBP-like, and Class III homeodomain-leucine zipper family
L195_g052489, L195_g063746, L195_g027349, L195_g035557, L195_g039415, L195_g044964, L195_g047470, L195_g023002, L195_g003382, L195_g011749, L195_g011747 -> Hypusine synthesis from eIF5A-lysine
L195_g052817, L195_g057560, L195_g031466, L195_g037275, L195_g037514, L195_g040918, L195_g021710, L195_g022759, L195_g024993, L195_g000814, L195_g002037, L195_g002559, L195_g006188, L195_g006440, L195_g006439, L195_g007551, L195_g007967, L195_g008798, L195_g010185, L195_g011179, L195_g013213, L195_g013954 -> Mixed, incl. KH domain-containing BBP-like, and Class III homeodomain-leucine zipper family
L195_g052817, L195_g031466, L195_g037275, L195_g037514, L195_g021710, L195_g022759, L195_g024993, L195_g002037, L195_g002559, L195_g007551, L195_g007967, L195_g008798, L195_g010185, L195_g011179, L195_g013213 -> Mixed, incl. KH domain-containing BBP-like, and Protein RETICULATA-related
L195_g052817, L195_g037514, L195_g021710, L195_g022759, L195_g024993, L195_g002037, L195_g007551, L195_g010185, L195_g011179, L195_g013213 -> KH domain-containing BBP-like, and Protein RETICULATA-related
L195_g052817, L195_g037514, L195_g022759, L195_g024993, L195_g007551 -> Signaling by PTK6, and Viral nucleoprotein
L195_g063746, L195_g027349, L195_g035557, L195_g039415, L195_g047470, L195_g011749 -> Hypusine synthesis from eIF5A-lysine
L195_g000814, L195_g006188, L195_g006440, L195_g006439, L195_g013954 -> Class III homeodomain-leucine zipper family, and STAR protein, homodimerisation region
L195_g032588, L195_g033416, L195_g021020, L195_g025024, L195_g000006, L195_g008483 -> Mixed, incl. Amidohydrolase, and Proline-rich receptor-like protein kinase PERK1-13-like
L195_g048884, L195_g048967, L195_g051672, L195_g027222, L195_g027847, L195_g008715, L195_g030834, L195_g030837, expansin, L195_g032414, L195_g032656, L195_g032810, L195_g033630, L195_g036724, L195_g036951, L195_g038704, L195_g038955, L195_g041266, L195_g043046, L195_g043633, L195_g044442, L195_g045714, L195_g016942, L195_g017672, L195_g017982, L195_g019133, L195_g019434, L195_g020136, L195_g021092, L195_g021721, L195_g025011, L195_g025151, L195_g025337, L195_g025451, L195_g025460, L195_g026206, L195_g000736, L195_g001860, L195_g003886, L195_g005635, L195_g006095, L195_g007707, L195_g008382, L195_g008583, L195_g008695, L195_g008873, L195_g008938, L195_g009895, L195_g010284, L195_g012722, L195_g012998, L195_g014071 -> DNA binding domain, and Expansin
L195_g048884, L195_g027222, L195_g027847, L195_g030834, L195_g030837, L195_g032656, L195_g036724, L195_g036951, L195_g038704, L195_g038955, L195_g043046, L195_g043633, L195_g044442, L195_g016942, L195_g017672, L195_g017982, L195_g019133, L195_g020136, L195_g021092, L195_g021721, L195_g025011, L195_g025151, L195_g025337, L195_g025451, L195_g025460, L195_g007707, L195_g008382, L195_g008583, L195_g008873, L195_g009895, L195_g012722 -> DNA binding domain
L195_g048884, L195_g027222, L195_g030834, L195_g032656, L195_g036951, L195_g038955, L195_g043046, L195_g044442, L195_g017982, L195_g025011, L195_g025337, L195_g025451, L195_g007707, L195_g008382, L195_g008873, L195_g012722 -> DNA binding domain
L195_g048884, L195_g030834, L195_g032656, L195_g038955, L195_g043046, L195_g044442, L195_g017982, L195_g025011, L195_g007707, L195_g008382, L195_g008873 -> DNA binding domain
